Organism: Euhalothece natronophila Z-M001. Proteins placed by automatic annotation (unreviewed entries).

Member: N-acetylmuramic acid 6-phosphate etherase (EC 4.2.1.126). Genes: murQ (FRE64_16005, A0A5B8NTE7)
  N-acetyl-D-muramate 6-phosphate + H2O = N-acetyl-D-glucosamine 6-phosphate + (R)-lactate [RHEA:26410]

Pathway: N-acetylmuramate degradation (amino-sugar metabolism) in Euhalothece natronophila Z-M001.
